Chromatin organisation > post-translational histone modification > histone lysine methylation > COMPASS histone trimethylation complex > component RBL
Zostera marina, MapMan bin assignment (PLAZA 5.0)

Identifier: 12.3.3.1.2
Parent bin: Chromatin organisation > post-translational histone modification > histone lysine methylation > COMPASS histone trimethylation complex

Genes assigned to this bin (1):
- Zosma01g01470
